Entner-Doudoroff pathway in Ciceribacter lividus

Class: Carbohydrate metabolism. Proteins placed by automatic annotation (unreviewed entries).

Member: phosphogluconate dehydratase (EC 4.2.1.12). Genes: edd (DFR48_103260, A0A6I7HPZ6)
  6-phospho-D-gluconate = 2-dehydro-3-deoxy-6-phospho-D-gluconate + H2O [RHEA:17277]
